MapMan bin: RNA processing > RNA surveillance > mRNA deadenylation-dependent decay > mRNA deadenylation > CCR4-NOT complex > component NOT2
Species: Arabidopsis thaliana
Database: MapMan bin assignment (PLAZA 5.0)
Identifier: 16.4.2.1.2.4
Parent bin: RNA processing > RNA surveillance > mRNA deadenylation-dependent decay > mRNA deadenylation > CCR4-NOT complex

Genes assigned to this bin (2):
- AT1G07705 (NOT2 / NOT3 / NOT5 family)
- VIP2 (VIRE2 interacting protein 2)
